EMBL GEMs Bifidobacterium crudilactis LMG 23609: Oxidative Phosphorylation
Organism: Bifidobacterium crudilactis LMG 23609
9 reactions and 10 genes.
The model file names no subsystems; reactions are grouped by the subsystem or pathway that their identifiers have in BiGG, VMH, KEGG or MetaCyc, so a group may be only a fragment of its pathway.

1. Calcium transport via ABC system (CA2abc), EC 3.6.3.8
   ATP [cytosol] + H2O [cytosol] + Calcium [extracellular space] -> ADP [cytosol] + Calcium [cytosol] + H+ [cytosol] + Phosphate [cytosol]
   Genes: WP_034250698.1 or WP_084674498.1

2. Cytochrome oxidase bd (ubiquinol-8: 2 protons) (CYTBD)
   2 H+ [cytosol] + 0.5 O2 [cytosol] + Ubiquinol-8 [cytosol] -> H2O [cytosol] + Ubiquinone-8 [cytosol] + 2 H+ [extracellular space]

3. Cytochrome oxidase bo3 (ubiquinol-8: 4 protons) (periplasm) (CYTBO3_4pp)
   4 H+ [cytosol] + 0.5 O2 [cytosol] + Ubiquinol-8 [cytosol] -> H2O [cytosol] + Ubiquinone-8 [cytosol] + 4 H+ [periplasm]

4. Dimethyl sulfoxide reductase (Demethylmenaquinol 8) (DMSOR2e)
   2-Demethylmenaquinol 8 [cytosol] + Dimethyl sulfoxide [extracellular space] -> 2-Demethylmenaquinone 8 [cytosol] + Dimethyl sulfide [extracellular space] + H2O [extracellular space]

5. NADPH Quinone Reductase (Ubiquinone-8) (NADPHQR2)
   H+ + NADPH + Ubiquinone-8 -> NADP+ + Ubiquinol-8  (cytosol)
   Genes: WP_084674749.1

6. NAD transhydrogenase (NADTRHD), EC 1.6.1.3
   NAD+ + NADPH -> NADH + NADP+  (cytosol)
   Genes: WP_034252510.1 and WP_034252512.1 and WP_034252513.1

7. Pyruvate oxidase (POX)
   H2O + Pyruvate + Ubiquinone-8 -> Acetate + CO2 + Ubiquinol-8  (cytosol)
   Genes: WP_084674650.1

8. Succinate dehyrdogenase (SUCD4)
   FADH2 + Ubiquinone-8 -> FAD + Ubiquinol-8  (cytosol)

9. Thioredoxin reductase (NADPH) (TRDR), EC 1.8.1.9
   H+ + NADPH + Oxidized thioredoxin -> NADP+ + Reduced thioredoxin  (cytosol)
   Genes: WP_034250997.1 or WP_034253154.1 or WP_051867121.1

Genes: WP_034250698.1, WP_084674498.1, WP_084674749.1, WP_034252510.1, WP_034252512.1, WP_034252513.1, WP_084674650.1, WP_034250997.1, WP_034253154.1, WP_051867121.1